# Chromatin organisation > nucleosome remodeling > SWI/SNF chromatin remodeling complexes > plant-specific components > component LUH

Organism: Beta vulgaris
Source: MapMan bin assignment (PLAZA 5.0)

Genes assigned to this bin (4):
EL10Ac2g02555, EL10Ac8g18561, EL10Ac8g20396, EL10Ac7g17827

Identifier: 12.4.1.3.4
Parent bin: Chromatin organisation > nucleosome remodeling > SWI/SNF chromatin remodeling complexes > plant-specific components
